L-leucine biosynthesis in Acidiphilium rubrum

Class: Amino-acid biosynthesis. Proteins placed by automatic annotation (unreviewed entries).

Sub-pathway: L-leucine from 3-methyl-2-oxobutanoate
Step 1 of 4: 2-isopropylmalate synthase (EC 2.3.3.13). Genes: leuA (SAMN05421828_10697, A0A8G2CKV5)
  3-methyl-2-oxobutanoate + acetyl-CoA + H2O = (2S)-2-isopropylmalate + CoA + H(+) [RHEA:21524]
Step 2 of 4: 3-isopropylmalate dehydratase (EC 4.2.1.33). Genes: leuC (SAMN05421828_10428, A0A8G2CIU7), leuD (SAMN05421828_10429, A0A8G2CIV0)
  (2R,3S)-3-isopropylmalate = (2S)-2-isopropylmalate [RHEA:32287]
Step 3 of 4: 3-isopropylmalate dehydrogenase (EC 1.1.1.85). Genes: leuB (SAMN05421828_10430, A0A8G2FCH3)
  (2R,3S)-3-isopropylmalate + NAD(+) = 4-methyl-2-oxopentanoate + CO2 + NADH [RHEA:32271]
Step 4 of 4: branched-chain-amino-acid transaminase (EC 2.6.1.42). Genes: ilvE (SAMN05421828_108155, A0A8G2CKE3)
  L-leucine + 2-oxoglutarate = 4-methyl-2-oxopentanoate + L-glutamate [RHEA:18321]
  L-valine + 2-oxoglutarate = 3-methyl-2-oxobutanoate + L-glutamate [RHEA:24813]
  L-isoleucine + 2-oxoglutarate = (S)-3-methyl-2-oxopentanoate + L-glutamate [RHEA:24801]
